Pathway: Propanoate metabolism - Parasalinivibrio latis
KEGG pathway plas00640
Organism: Parasalinivibrio latis (Prokaryotes > Bacteria > other Gammaproteobacteria > Parasalinivibrio)
The steps and any description are KEGG's general ones. This genome's genes are matched to them by orthology.
Only part of this genome's gene assignments is listed here.
Class: Metabolism > Carbohydrate metabolism

Dimethylsulfoniopropionate (DMSP) degradation, cleavage pathway, DMSP => acetyl-CoA (module M00991, complete in this genome):
1. S,S-Dimethyl-beta-propiothetin => Dimethyl sulfide + 3-Hydroxypropanoate. Reaction R13452.
2. 3-Hydroxypropanoate => 3-Oxopropanoate. Reaction R13457.
3. 3-Oxopropanoate => Acetyl-CoA. 3-Oxopropanoate + CoA + NAD+ <=> Acetyl-CoA + CO2 + NADH + H+ (R00705, EC 1.2.1.18, 1.2.1.27). Catalysed by malonate-semialdehyde dehydrogenase (acetylating) / methylmalonate-semialdehyde dehydrogenase: NF212_11180. Alternatively: 3-Oxopropanoate + CoA + NADP+ <=> Acetyl-CoA + CO2 + NADPH + H+ (R00706, EC 1.2.1.18). Catalysed by malonate-semialdehyde dehydrogenase (acetylating) / methylmalonate-semialdehyde dehydrogenase: NF212_11180.

Further reactions:
- Propenoyl-CoA <=> 3-Hydroxypropionyl-CoA. 3-Hydroxypropionyl-CoA <=> Propenoyl-CoA + H2O (R03045, EC 4.2.1.17). Catalysed by 3-hydroxyacyl-CoA dehydrogenase / enoyl-CoA hydratase / 3-hydroxybutyryl-CoA epimerase: fadJ (NF212_12905); 3-hydroxyacyl-CoA dehydrogenase / enoyl-CoA hydratase / 3-hydroxybutyryl-CoA epimerase / enoyl-CoA isomerase: fadB (NF212_00070).
- Oxaloacetate + Propanoyl-CoA <=> 2-Methylcitrate. 2-Methylcitrate + CoA <=> Propanoyl-CoA + Oxaloacetate + H2O (R00931, EC 2.3.3.5). Catalysed by 2-methylcitrate synthase: prpC (NF212_07140).
- (Z)-But-2-ene-1,2,3-tricarboxylate <=> (2S,3R)-3-Hydroxybutane-1,2,3-tricarboxylate. (2S,3R)-3-Hydroxybutane-1,2,3-tricarboxylate <=> (Z)-But-2-ene-1,2,3-tricarboxylate + H2O (R04425, EC 4.2.1.99). Catalysed by aconitate hydratase 2 / 2-methylisocitrate dehydratase: acnB (NF212_02205).
- (2S,3R)-3-Hydroxybutane-1,2,3-tricarboxylate <=> Succinate. (2S,3R)-3-Hydroxybutane-1,2,3-tricarboxylate <=> Pyruvate + Succinate (R00409, EC 4.1.3.30). Catalysed by isocitrate/methylisocitrate lyase: aceA (NF212_04040); methylisocitrate lyase: prpB (NF212_07135).
- Propanoyl-CoA <=> Propionyladenylate. Propionyladenylate + CoA <=> AMP + Propanoyl-CoA (R00926, EC 6.2.1.1). Catalysed by acetyl-CoA synthetase: acs (NF212_15675).
- Propionyladenylate <=> Propanoate. ATP + Propanoate <=> Diphosphate + Propionyladenylate (R01354, EC 6.2.1.1). Catalysed by acetyl-CoA synthetase: acs.
- Propanoyl phosphate <=> Propanoyl-CoA. Propanoyl-CoA + Orthophosphate <=> Propanoyl phosphate + CoA (R00921, EC 2.3.1.8). Catalysed by phosphate acetyltransferase: pta (NF212_05130).
- 2-Oxobutanoate <=> Propanoyl-CoA. 2-Oxobutanoate + CoA <=> Propanoyl-CoA + Formate (R06987, EC 2.3.1.54). Catalysed by formate C-acetyltransferase: pflB (NF212_05245).
- Acetyl-CoA => Malonyl-CoA. ATP + Acetyl-CoA + HCO3- <=> ADP + Orthophosphate + Malonyl-CoA (R00742, EC 6.4.1.2). Catalysed by acetyl-CoA carboxylase carboxyl transferase subunit beta: accD (NF212_12655); acetyl-CoA carboxylase biotin carboxyl carrier protein: accB (NF212_15685).
- (S)-Methylmalonate semialdehyde => Propanoyl-CoA. (S)-Methylmalonate semialdehyde + CoA + NAD+ <=> Propanoyl-CoA + CO2 + NADH + H+ (R00935, EC 1.2.1.27). Catalysed by malonate-semialdehyde dehydrogenase (acetylating) / methylmalonate-semialdehyde dehydrogenase: NF212_11180.
- Succinate <=> Succinyl-CoA. ATP + Succinate + CoA <=> ADP + Orthophosphate + Succinyl-CoA (R00405, EC 6.2.1.5). Catalysed by succinyl-CoA synthetase alpha subunit: sucD (NF212_11990); succinyl-CoA synthetase beta subunit: sucC (NF212_11995).

Modules complete in this genome:
- Dimethylsulfoniopropionate (DMSP) degradation, cleavage pathway, DMSP => acetyl-CoA (M00991)
- Methylcitrate cycle (M00982)
